Mannan Metabolism in Mucilaginibacter lappiensis ATCC BAA 1855
Subsystem of EMBL GEMs Mucilaginibacter lappiensis ATCC BAA 1855, a genome-scale metabolic model of Mucilaginibacter lappiensis ATCC BAA 1855. It holds 3 reactions and 1 gene.
The model file names no subsystems; reactions are grouped by the subsystem or pathway that their identifiers have in BiGG, VMH, KEGG or MetaCyc, so a group may be only a fragment of its pathway.

- H2O + Mannotetraose => D-Mannose + Mannotriose (beta-1,4) in the cytosol. Mannase, encoded by WP_076373308.1.
- H2O + Mannotriose (beta-1,4) => D-Mannose + Mannobiose (beta-1,4) in the cytosol. Mannase, encoded by WP_076373308.1.
- H2O + Mannobiose (beta-1,4) => 2 D-Mannose in the cytosol. Mannase, encoded by WP_076373308.1.